Cell cycle organisation > mitosis and meiosis > meiotic recombination > DNA strand exchange > recombinase (DMC1)
Lactuca sativa, MapMan bin assignment (PLAZA 5.0)

Identifier: 13.3.5.4.1
Parent bin: Cell cycle organisation > mitosis and meiosis > meiotic recombination > DNA strand exchange

Genes assigned to this bin (1):
- Lsat_1_v5_gn_7_66001
